GMP biosynthesis in Peribacillus deserti

Class: Purine metabolism. Proteins placed by automatic annotation (unreviewed entries).

Sub-pathway: GMP from XMP (L-Gln route)
Step 1 of 1: GMP synthase (glutamine-hydrolyzing) (EC 6.3.5.2). Genes: guaA (CUU66_23455, A0A2N5LZH1)
  XMP + L-glutamine + ATP + H2O = GMP + L-glutamate + AMP + diphosphate + 2 H(+) [RHEA:11680]
